# ICAD (DNA fragmentation factor subunit alpha, Dffa, UniProt Q8BQC7)

Organism: Mus musculus

## Reactions it takes part in
[ICAD:CAD protein] => ICAD

## Regulation
[ICAD:CAD protein] activates (+) CAD-Topo II-HMG 1-HMG 2-H1
Caspase-7 activates (+) [ICAD:CAD protein]
Granzyme B activates (+) [ICAD:CAD protein]
Caspase-3 activates (+) [ICAD:CAD protein]

## Function
Inhibitor of the caspase-activated DNase (DFF40).